Histidine metabolism in Clostridiales incertae sedis nov ERR2221388
Subsystem of AGORA2 Clostridiales incertae sedis nov ERR2221388, a genome-scale metabolic model of Clostridiales incertae sedis nov ERR2221388, version 2.01. It holds 14 reactions and 19 genes.

reaction | equation | compartment | EC | gene rule | PMID
ATPPRT: ATP phosphoribosyltransferase | ATP + 5-Phospho-alpha-D-ribose 1-diphosphate => Diphosphate + 1-(5-Phosphoribosyl)-ATP | cytosol | 2.4.2.17 | Clostridiales_incertae_sedis_nov_ERR2221388.RAST.CDS.2899 or (Clostridiales_incertae_sedis_nov_ERR2221388.RAST.CDS.2899 or Clostridiales_incertae_sedis_nov_ERR2221388.RAST.CDS.2898) | -
PRATPP: phosphoribosyl-ATP pyrophosphatase | H2O + 1-(5-Phosphoribosyl)-ATP => H+ + Diphosphate + 1-(5-Phosphoribosyl)-AMP | cytosol | 3.6.1.31 | Clostridiales_incertae_sedis_nov_ERR2221388.RAST.CDS.2891 | -
PRAMPC: phosphoribosyl-AMP cyclohydrolase | H2O + 1-(5-Phosphoribosyl)-AMP => 1-(5-Phosphoribosyl)-5-[(5-phosphoribosylamino)methylideneamino]imidazole-4-carboxamide | cytosol | 3.5.4.19 | Clostridiales_incertae_sedis_nov_ERR2221388.RAST.CDS.2891 | -
PRMICI: 1-(5-phosphoribosyl)-5-[(5-phosphoribosylamino)methylideneamino)imidazole-4-carboxamide isomerase | 1-(5-Phosphoribosyl)-5-[(5-phosphoribosylamino)methylideneamino]imidazole-4-carboxamide <=> 5-[(5-phospho-1-deoxyribulos-1-ylamino)methylideneamino]-1-(5-phosphoribosyl)imidazole-4-carboxamide | cytosol | 5.3.1.16 | Clostridiales_incertae_sedis_nov_ERR2221388.RAST.CDS.2893 | -
IG3PS: Imidazole-glycerol-3-phosphate synthase | L-glutamine + 5-[(5-phospho-1-deoxyribulos-1-ylamino)methylideneamino]-1-(5-phosphoribosyl)imidazole-4-carboxamide => 5-Amino-1-(5-Phospho-D-ribosyl)imidazole-4-carboxamide + D-erythro-1-(Imidazol-4-yl)glycerol 3-phosphate + L-glutamate + H+ | cytosol | 2.4.2.- | Clostridiales_incertae_sedis_nov_ERR2221388.RAST.CDS.2892 or Clostridiales_incertae_sedis_nov_ERR2221388.RAST.CDS.2895 | -
IGPDH: imidazoleglycerol-phosphate dehydratase | D-erythro-1-(Imidazol-4-yl)glycerol 3-phosphate => H2O + 3-(Imidazol-4-yl)-2-oxopropyl phosphate | cytosol | 4.2.1.19 | Clostridiales_incertae_sedis_nov_ERR2221388.RAST.CDS.2896 | -
HSTPTr: Histidinol-phosphate aminotransferase (EC 2.6.1.9) | 2-Oxoglutarate + L-Histidinol phosphate <=> L-glutamate + 3-(Imidazol-4-yl)-2-oxopropyl phosphate | cytosol | 2.6.1.9 | Clostridiales_incertae_sedis_nov_ERR2221388.RAST.CDS.2897 | -
HISTP: histidinol-phosphatase | H2O + L-Histidinol phosphate => L-Histidinol + phosphate | cytosol | 3.1.3.15 | Clostridiales_incertae_sedis_nov_ERR2221388.RAST.CDS.3641 | -
HISTDOX: L-histidinol:NAD+ oxidoreductase | L-Histidinol + NAD+ <=> H+ + L-Histidinal + NADH | cytosol | - | Clostridiales_incertae_sedis_nov_ERR2221388.RAST.CDS.1661 | -
HISTLOX: L-histidinal:NAD+ oxidoreductase | H2O + L-Histidinal + NAD+ => 2 H+ + L-histidine + NADH | cytosol | - | Clostridiales_incertae_sedis_nov_ERR2221388.RAST.CDS.1661 | -
HISD: Histidase | L-histidine => Ammonium + Urocanate | cytosol | 4.3.1.3 | Clostridiales_incertae_sedis_nov_ERR2221388.RAST.CDS.2419 | -
URCN: Urocanase | H2O + Urocanate => 4-Imidazolone-5-propanoate | cytosol | 4.2.1.49 | Clostridiales_incertae_sedis_nov_ERR2221388.RAST.CDS.2418 | -
IZPN: Imidazolonepropionase | 4-Imidazolone-5-propanoate + H2O => N-Formimidoyl-L-glutamate + H+ | cytosol | 3.5.2.7 | Clostridiales_incertae_sedis_nov_ERR2221388.RAST.CDS.2416 | -
IMACTD: Imidazole Acetaldeyde Dehydrogenase | H2O + imidazole-4-acetaldehyde + NAD+ => 2 H+ + imidazol-4-ylacetate + NADH | cytosol | 1.2.1.3 | Clostridiales_incertae_sedis_nov_ERR2221388.RAST.CDS.2783 or Clostridiales_incertae_sedis_nov_ERR2221388.RAST.CDS.1703 or Clostridiales_incertae_sedis_nov_ERR2221388.RAST.CDS.1858 or Clostridiales_incertae_sedis_nov_ERR2221388.RAST.CDS.1072 or Clostridiales_incertae_sedis_nov_ERR2221388.RAST.CDS.652 or Clostridiales_incertae_sedis_nov_ERR2221388.RAST.CDS.2320 | -